LPS lipid A biosynthesis in Micromonospora pisi

Class: Bacterial outer membrane biogenesis. Proteins placed by automatic annotation (unreviewed entries).

Member: UDP-N-acetylglucosamine diphosphorylase (EC 2.7.7.23); glucosamine-1-phosphate N-acetyltransferase (EC 2.3.1.157). Genes: glmU (BDK92_2961, A0A495JI96)
  N-acetyl-alpha-D-glucosamine 1-phosphate + UTP + H(+) = UDP-N-acetyl-alpha-D-glucosamine + diphosphate [RHEA:13509]
  alpha-D-glucosamine 1-phosphate + acetyl-CoA = N-acetyl-alpha-D-glucosamine 1-phosphate + CoA + H(+) [RHEA:13725]
